Glycerolipid metabolism in unclassified Clostridiales Family XIII. Incertae Sedis (metagenomic species pangenome msp_0472)
Subsystem of Gut microbiome atlas model msp_0472, a genome-scale metabolic model of unclassified Clostridiales Family XIII. Incertae Sedis (metagenomic species pangenome msp_0472). It holds 9 reactions.
The model file names no subsystems; reactions are grouped by the subsystem or pathway that their identifiers have in BiGG, VMH, KEGG or MetaCyc, so a group may be only a fragment of its pathway.

reaction | equation | compartment | EC | gene rule | PMID
Glycerol:NAD+ oxidoreductase | NADH + H+ + D-Glyceraldehyde -> NAD + Glycerol | cytosol | 1.1.1.1, 1.1.1.2, 1.1.1.21, 1.1.1.72 | - | -
ATP:glycerol 3-phosphotransferase | ATP + Glycerol -> ADP + Glycerol-3-phosphate | cytosol | 2.7.1.30 | - | -
acyl-CoA:sn-glycerol-3-phosphate 1-O-acyltransferase | Glycerol-3-phosphate + Acyl-CoA -> CoA + 1-Acyl-sn-glycerol 3-phosphate | cytosol | 2.3.1.15 | - | -
1-acylglycerol-3-phosphate O-acyltransferase | 1-Acyl-sn-glycerol 3-phosphate + Acyl-CoA -> CoA + 1,2-diacyl-sn-glycerol 3-phosphate | cytosol | 2.3.1.51 | - | -
Glycerol:NADP+ oxidoreductase | NADPH + H+ + D-Glyceraldehyde -> NADP + Glycerol | cytosol | 1.1.1.1, 1.1.1.2, 1.1.1.21, 1.1.1.72 | - | -
Phosphatidylglycerol:membrane-derived-oligosaccharide-D-glucose | Phosphatidylglycerol + Diglucosyl-diacylglycerol <-> 1,2-Diacyl-sn-glycerol + Glycerophosphoglycoglycerolipid | cytosol | 2.7.8.20 | - | -
ATP:1,2-diacylglycerol 3-phosphotransferase | ATP + 1,2-Diacyl-sn-glycerol -> ADP + 1,2-diacyl-sn-glycerol 3-phosphate | cytosol | 2.7.1.107 | - | -
1,2-Diacyl-sn-glycerol acylhydrolase | H2O + 1,2-Diacyl-sn-glycerol -> Carboxylic acid + H+ + Glyceride | cytosol | 3.1.1.3, 3.1.1.79 | - | -
Glycerol-ester acylhydrolase | H2O + Glyceride -> Carboxylic acid + H+ + Glycerol | cytosol | 3.1.1.23, 3.1.1.79 | - | -